Fatty acid degradation - Pseudomonas cimarronensis MAC6
KEGG pathway pcim00071
Organism: Pseudomonas cimarronensis MAC6 (Prokaryotes > Bacteria > other Gammaproteobacteria > Pseudomonadales)
Projected from a reference pathway through KEGG orthologs, so not all of it need apply to this organism.
Only part of this genome's gene assignments is listed here.
Class: Metabolism > Lipid metabolism

[beta-Oxidation (module M00087, complete in this genome)]
1) Palmitoyl-CoA => trans-Hexadec-2-enoyl-CoA. Reaction R01279.
2) trans-Hexadec-2-enoyl-CoA <=> (S)-3-Hydroxyhexadecanoyl-CoA. (S)-3-Hydroxyhexadecanoyl-CoA <=> trans-Hexadec-2-enoyl-CoA + H2O (R04738, EC 4.2.1.17). Catalysed by 3-hydroxyacyl-CoA dehydrogenase / enoyl-CoA hydratase / 3-hydroxybutyryl-CoA epimerase / enoyl-CoA isomerase: fadB (ACOCLD_09745).
3) (S)-3-Hydroxyhexadecanoyl-CoA <=> 3-Oxopalmitoyl-CoA. (S)-3-Hydroxyhexadecanoyl-CoA + NAD+ <=> 3-Oxopalmitoyl-CoA + NADH + H+ (R04737, EC 1.1.1.35). Catalysed by 3-hydroxyacyl-CoA dehydrogenase / enoyl-CoA hydratase / 3-hydroxybutyryl-CoA epimerase / enoyl-CoA isomerase: fadB.
4) 3-Oxopalmitoyl-CoA <=> Tetradecanoyl-CoA + Acetyl-CoA. Tetradecanoyl-CoA + Acetyl-CoA <=> CoA + 3-Oxopalmitoyl-CoA (R03991, EC 2.3.1.16). Catalysed by acetyl-CoA acyltransferase: ACOCLD_13595.
5) Tetradecanoyl-CoA => trans-Tetradec-2-enoyl-CoA. Reaction R03990.
6) trans-Tetradec-2-enoyl-CoA <=> (S)-3-Hydroxytetradecanoyl-CoA. (S)-3-Hydroxytetradecanoyl-CoA <=> trans-Tetradec-2-enoyl-CoA + H2O (R04740, EC 4.2.1.17). Catalysed by 3-hydroxyacyl-CoA dehydrogenase / enoyl-CoA hydratase / 3-hydroxybutyryl-CoA epimerase / enoyl-CoA isomerase: fadB.
7) (S)-3-Hydroxytetradecanoyl-CoA <=> 3-Oxotetradecanoyl-CoA. (S)-3-Hydroxytetradecanoyl-CoA + NAD+ <=> 3-Oxotetradecanoyl-CoA + NADH (R04739, EC 1.1.1.35). Catalysed by 3-hydroxyacyl-CoA dehydrogenase / enoyl-CoA hydratase / 3-hydroxybutyryl-CoA epimerase / enoyl-CoA isomerase: fadB.
8) 3-Oxotetradecanoyl-CoA <=> Lauroyl-CoA + Acetyl-CoA. Lauroyl-CoA + Acetyl-CoA <=> CoA + 3-Oxotetradecanoyl-CoA (R03858, EC 2.3.1.16). Catalysed by acetyl-CoA acyltransferase: ACOCLD_13595.
9) Lauroyl-CoA => 2-trans-Dodecenoyl-CoA. Reaction R03857.
10) 2-trans-Dodecenoyl-CoA <=> (S)-3-Hydroxydodecanoyl-CoA. (S)-3-Hydroxydodecanoyl-CoA <=> 2-trans-Dodecenoyl-CoA + H2O (R04170, EC 4.2.1.17). Catalysed by 3-hydroxyacyl-CoA dehydrogenase / enoyl-CoA hydratase / 3-hydroxybutyryl-CoA epimerase / enoyl-CoA isomerase: fadB.
11) (S)-3-Hydroxydodecanoyl-CoA <=> 3-Oxododecanoyl-CoA. (S)-3-Hydroxydodecanoyl-CoA + NAD+ <=> 3-Oxododecanoyl-CoA + NADH + H+ (R04741, EC 1.1.1.35). Catalysed by 3-hydroxyacyl-CoA dehydrogenase / enoyl-CoA hydratase / 3-hydroxybutyryl-CoA epimerase / enoyl-CoA isomerase: fadB.
12) 3-Oxododecanoyl-CoA <=> Decanoyl-CoA + Acetyl-CoA. Decanoyl-CoA + Acetyl-CoA <=> CoA + 3-Oxododecanoyl-CoA (R04742, EC 2.3.1.16). Catalysed by acetyl-CoA acyltransferase: ACOCLD_13595.
13) Decanoyl-CoA => trans-Dec-2-enoyl-CoA. Reaction R04754.
14) trans-Dec-2-enoyl-CoA <=> (S)-Hydroxydecanoyl-CoA. (S)-Hydroxydecanoyl-CoA <=> trans-Dec-2-enoyl-CoA + H2O (R04744, EC 4.2.1.17). Catalysed by 3-hydroxyacyl-CoA dehydrogenase / enoyl-CoA hydratase / 3-hydroxybutyryl-CoA epimerase / enoyl-CoA isomerase: fadB.
15) (S)-Hydroxydecanoyl-CoA <=> 3-Oxodecanoyl-CoA. Reaction R04743.
16) 3-Oxodecanoyl-CoA <=> Octanoyl-CoA + Acetyl-CoA. Octanoyl-CoA + Acetyl-CoA <=> CoA + 3-Oxodecanoyl-CoA (R03778, EC 2.3.1.16). Catalysed by acetyl-CoA acyltransferase: ACOCLD_13595.
17) Octanoyl-CoA => trans-Oct-2-enoyl-CoA. Reaction R03777.
18) trans-Oct-2-enoyl-CoA <=> (S)-3-Hydroxyoctanoyl-CoA. (S)-3-Hydroxyoctanoyl-CoA <=> trans-Oct-2-enoyl-CoA + H2O (R04746, EC 4.2.1.17). Catalysed by 3-hydroxyacyl-CoA dehydrogenase / enoyl-CoA hydratase / 3-hydroxybutyryl-CoA epimerase / enoyl-CoA isomerase: fadB.
19) (S)-3-Hydroxyoctanoyl-CoA <=> 3-Oxooctanoyl-CoA. (S)-3-Hydroxyoctanoyl-CoA + NAD+ <=> 3-Oxooctanoyl-CoA + NADH + H+ (R04745, EC 1.1.1.35). Catalysed by 3-hydroxyacyl-CoA dehydrogenase / enoyl-CoA hydratase / 3-hydroxybutyryl-CoA epimerase / enoyl-CoA isomerase: fadB.
20) 3-Oxooctanoyl-CoA <=> Hexanoyl-CoA + Acetyl-CoA. Hexanoyl-CoA + Acetyl-CoA <=> CoA + 3-Oxooctanoyl-CoA (R04747, EC 2.3.1.16). Catalysed by acetyl-CoA acyltransferase: ACOCLD_13595.
21) Hexanoyl-CoA => trans-Hex-2-enoyl-CoA. Reaction R04751.
22) trans-Hex-2-enoyl-CoA <=> (S)-Hydroxyhexanoyl-CoA. (S)-Hydroxyhexanoyl-CoA <=> trans-Hex-2-enoyl-CoA + H2O (R04749, EC 4.2.1.17). Catalysed by 3-hydroxyacyl-CoA dehydrogenase / enoyl-CoA hydratase / 3-hydroxybutyryl-CoA epimerase / enoyl-CoA isomerase: fadB.
23) (S)-Hydroxyhexanoyl-CoA <=> 3-Oxohexanoyl-CoA. (S)-Hydroxyhexanoyl-CoA + NAD+ <=> 3-Oxohexanoyl-CoA + NADH + H+ (R04748, EC 1.1.1.35). Catalysed by 3-hydroxyacyl-CoA dehydrogenase / enoyl-CoA hydratase / 3-hydroxybutyryl-CoA epimerase / enoyl-CoA isomerase: fadB.
24) 3-Oxohexanoyl-CoA <=> Butanoyl-CoA + Acetyl-CoA. Acetyl-CoA + Butanoyl-CoA <=> CoA + 3-Oxohexanoyl-CoA (R01177, EC 2.3.1.16, 2.3.1.9). Catalysed by acetyl-CoA C-acetyltransferase: ACOCLD_07065; acetyl-CoA acyltransferase: ACOCLD_13595.
25) Butanoyl-CoA => Crotonoyl-CoA. Reaction R01175.
26) Crotonoyl-CoA <=> (S)-3-Hydroxybutanoyl-CoA. (S)-3-Hydroxybutanoyl-CoA <=> Crotonoyl-CoA + H2O (R03026, EC 4.2.1.17). Catalysed by 3-hydroxyacyl-CoA dehydrogenase / enoyl-CoA hydratase / 3-hydroxybutyryl-CoA epimerase / enoyl-CoA isomerase: fadB.
27) (S)-3-Hydroxybutanoyl-CoA <=> Acetoacetyl-CoA. (S)-3-Hydroxybutanoyl-CoA + NAD+ <=> Acetoacetyl-CoA + NADH + H+ (R01975, EC 1.1.1.35). Catalysed by 3-hydroxyacyl-CoA dehydrogenase / enoyl-CoA hydratase / 3-hydroxybutyryl-CoA epimerase / enoyl-CoA isomerase: fadB.
28) Acetoacetyl-CoA <=> Acetyl-CoA. 2 Acetyl-CoA <=> CoA + Acetoacetyl-CoA (R00238, EC 2.3.1.16, 2.3.1.9). Catalysed by acetyl-CoA C-acetyltransferase: ACOCLD_07065; acetyl-CoA acyltransferase: ACOCLD_13595.

[Further reactions]
- Hexadecanoic acid <=> Palmitoyl-CoA. ATP + Hexadecanoic acid + CoA <=> AMP + Palmitoyl-CoA + Diphosphate (R01280, EC 6.2.1.3). Catalysed by long-chain-fatty-acid---CoA ligase: fadD2 (ACOCLD_08525), fadD1 (ACOCLD_08530).
- (S)-3-Hydroxybutanoyl-CoA <=> (R)-3-Hydroxybutanoyl-CoA (R03276, EC 5.1.2.3). Catalysed by 3-hydroxyacyl-CoA dehydrogenase / enoyl-CoA hydratase / 3-hydroxybutyryl-CoA epimerase / enoyl-CoA isomerase: fadB.
- cis,cis-3,6-Dodecadienoyl-CoA <=> trans,cis-Lauro-2,6-dienoyl-CoA (R04756, EC 5.3.3.8). Catalysed by 3-hydroxyacyl-CoA dehydrogenase / enoyl-CoA hydratase / 3-hydroxybutyryl-CoA epimerase / enoyl-CoA isomerase: fadB.

[Modules complete in this genome]
- beta-Oxidation, acyl-CoA synthesis (M00086)
- beta-Oxidation (M00087)
